Pyrimidine salvage in Thiomicrorhabdus indica 13-15A

Genome GCF_004293625.1 (Gammaproteobacteria); 3 of 11 orthologous groups present.

- PyrR, Uracil phosphoribosyltransferase (COG2065; EC 2.4.2.9): D9T12_RS02555 (WP_130536708.1, 168 aa)
  UMP + diphosphate = 5-phospho-alpha-D-ribose 1-diphosphate + uracil
- NrdB, Ribonucleotide reductase beta subunit (COG0208; EC 1.17.4.1): D9T12_RS02930 (WP_130536773.1, 377 aa)
  a 2'-deoxyribonucleoside 5'-diphosphate + [thioredoxin]-disulfide + H2O = a ribonucleoside 5'-diphosphate + [thioredoxin]-dithiol
- NrdA, Ribonucleotide reductase alpha subunit (COG0209; EC 1.17.4.1): D9T12_RS03040 (WP_130536795.1, 755 aa)
  a 2'-deoxyribonucleoside 5'-diphosphate + [thioredoxin]-disulfide + H2O = a ribonucleoside 5'-diphosphate + [thioredoxin]-dithiol
Not found in this genome: Cdd (COG0295), SsnA (COG0402), Upp (COG0035), Udk (COG0572), DeoA (COG0213), Tdk (COG1435), Udp (COG2820), URH1 (COG1957)
